# Coenzyme metabolism > tetrahydrofolate metabolism > tetrahydrofolate (THF) interconversions > 5-formyl-THF cycloligase

Organism: Utricularia gibba
Source: MapMan bin assignment (PLAZA 5.0)

Genes assigned to this bin (1):
- unitig_27.g25109

Identifier: 7.5.7.5
Parent bin: Coenzyme metabolism > tetrahydrofolate metabolism > tetrahydrofolate (THF) interconversions
